# Ribosome - Desulfocapsa sulfexigens
KEGG pathway dsf03010
Organism: Desulfocapsa sulfexigens (Prokaryotes > Bacteria > Thermodesulfobacteriota > Desulfocapsa)
Genes are placed on KEGG's reference pathway by orthology. The organism may not use every step.
Class: Genetic Information Processing > Translation

Genes:
* UWK_02138: ribosomal protein S1 [K02945]
* UWK_00506: SSU ribosomal protein S1P [K02945]
* UWK_02076: ribosomal protein S2 [K02967]
* UWK_02053: SSU ribosomal protein S3P [K02982]
* UWK_02072: SSU ribosomal protein S4P [K02986]
* UWK_02063: SSU ribosomal protein S5P [K02988]
* UWK_02804: SSU ribosomal protein S6P [K02990]
* UWK_02043: SSU ribosomal protein S7P [K02992]
* UWK_02060: ribosomal protein S8 [K02994]
* UWK_03554: ribosomal protein S9 [K02996]
* UWK_02046: SSU ribosomal protein S10P [K02946]
* UWK_02071: 30S ribosomal protein S11 [K02948]
* UWK_02042: SSU ribosomal protein S12P [K02950]
* UWK_02070: SSU ribosomal protein S13P [K02952]
* UWK_00012: ribosomal protein S15 [K02956]
* UWK_03353: SSU ribosomal protein S16P [K02959]
* UWK_02056: 30S ribosomal protein S17 [K02961]
* UWK_02803: SSU ribosomal protein S18P [K02963]
* UWK_02051: SSU ribosomal protein S19P [K02965]
* UWK_02919: SSU ribosomal protein S20P [K02968]
* UWK_01851: SSU ribosomal protein S21P [K02970]
* UWK_02037: ribosomal protein L1 [K02863]
* UWK_02050: LSU ribosomal protein L2P [K02886]
* UWK_02047: LSU ribosomal protein L3P [K02906]
* UWK_02048: 50S ribosomal protein L4, bacterial/organelle [K02926]
* UWK_02059: ribosomal protein L5 [K02931]
* UWK_02061: ribosomal protein L6, bacterial type [K02933]
* UWK_02039: LSU ribosomal protein L12P [K02935]
* UWK_02801: LSU ribosomal protein L9P [K02939]
* UWK_02038: ribosomal protein L10 [K02864]
* UWK_02036: LSU ribosomal protein L11P [K02867]
* UWK_03553: LSU ribosomal protein L13P [K02871]
* UWK_02057: LSU ribosomal protein L14P [K02874]
* UWK_02065: LSU ribosomal protein L15P [K02876]
* UWK_02054: LSU ribosomal protein L16P [K02878]
* UWK_02074: LSU ribosomal protein L17P [K02879]
* UWK_02062: LSU ribosomal protein L18P [K02881]
* UWK_03358: ribosomal protein L19 [K02884]
* UWK_03343: LSU ribosomal protein L20P [K02887]
* UWK_02807: LSU ribosomal protein L21P [K02888]
* UWK_02052: LSU ribosomal protein L22P [K02890]
* UWK_02049: ribosomal protein L23 [K02892]
* UWK_02058: ribosomal protein L24, bacterial/organelle [K02895]
* UWK_02497: ribosomal protein L25, Ctc-form [K02897]
* UWK_02808: LSU ribosomal protein L27P [K02899]
* UWK_02321: LSU ribosomal protein L28P [K02902]
* UWK_02055: LSU ribosomal protein L29P [K02904]
* UWK_02064: LSU ribosomal protein L30P [K02907]
* UWK_02503: ribosomal protein L31 [K02909]
* UWK_02563: LSU ribosomal protein L32P [K02911]
* UWK_03342: LSU ribosomal protein L35P [K02916]
* UWK_02069: LSU ribosomal protein L36P [K02919]
* UWK_01902: 16S ribosomal RNA [K01977]
* UWK_03314: 16S ribosomal RNA [K01977]
* UWK_03573: 16S ribosomal RNA [K01977]
* UWK_03576: 23S ribosomal RNA [K01980]
* UWK_01898: 23S ribosomal RNA [K01980]
* UWK_03317: 23S ribosomal RNA [K01980]
* UWK_00003: 5S ribosomal RNA [K01985]
* UWK_03319: 5S ribosomal RNA [K01985]
* UWK_01897: 5S ribosomal RNA [K01985]
